# Anpep
Organism: Rattus norvegicus
Protein name: Aminopeptidase N

Receptors in cell-cell communication lists:
- Sele (E-selectin): listed by ConnectomeDB2025; inferred from the human pair; PMID 29777742